702969.3 (emmamglass/ProbioticsAndWomensHealth): Propanoate metabolism
Organism: Corynebacterium gottingense
7 reactions and 8 genes.
The model file names no subsystems; reactions are grouped by the subsystem or pathway that their identifiers have in BiGG, VMH, KEGG or MetaCyc, so a group may be only a fragment of its pathway.
Identifiers like cii:CIMIT_02535 are KEGG genes, often of other species, which seem to stand in for this genome's matching genes.

1. (2S,3R)-3-Hydroxybutane-1,2,3-tricarboxylate pyruvate-lyase, EC 4.1.3.30
   Methylisocitrate ⇌ Succinate + Pyruvate  (cytosol)
   Genes: cii:CIMIT_02535

2. ATP:propanoate phosphotransferase, EC 2.7.2.1, 2.7.2.15
   Propionate + ATP ⇌ Propionyl phosphate + ADP  (cytosol)
   Genes: cii:CIMIT_10505

3. PTAALT-RXN, EC 2.3.1.-, 2.3.1.222, 2.3.1.8
   Phosphate + Propionyl-CoA ⇌ CoA + Propionyl phosphate  (cytosol)
   Genes: cii:CIMIT_10510

4. 2-Hydroxybutyrate:NAD+ oxidoreductase, EC 1.1.1.27
   2-Hydroxybutyrate + NAD ⇌ NADH + H+ + 2-Oxobutyrate  (cytosol)
   Genes: cii:CIMIT_04685

5. 2-Oxobutanoate formate lyase, EC 2.3.1.-, 2.3.1.54
   2-Oxobutyrate + CoA ⇌ Propionyl-CoA + Formate  (cytosol)
   Genes: cii:CIMIT_06245 or cii:CIMIT_06240

6. Propanoyl-Coa:Oxaloacetate C-Propanoyltransferase, EC 2.3.3.5, 4.1.3.31
   H2O + Oxaloacetate + Propionyl-CoA → 2-Methylcitrate + CoA + H+  (cytosol)
   Genes: cii:CIMIT_02540

7. 2-Hydroxybutane-1,2,3-tricarboxylate hydro-lyase, EC 4.2.1.79
   2-Methylcitrate ⇌ cis-2-Methylaconitate + H2O  (cytosol)
   Genes: cii:CIMIT_02530

Genes: cii:CIMIT_06245, cii:CIMIT_06240, cii:CIMIT_02535, cii:CIMIT_02540, cii:CIMIT_10505, cii:CIMIT_04685, cii:CIMIT_02530, cii:CIMIT_10510